Pathway: Glyoxylate and dicarboxylate metabolism - Nostoc linckia
KEGG pathway nlk00630
Organism: Nostoc linckia (Prokaryotes > Bacteria > Cyanobacteriota > Nostoc)
Derived from the reference map by orthology, which does not show that the pathway is active here.
Only part of this genome's gene assignments is listed here.
Class: Metabolism > Carbohydrate metabolism

## Glyoxylate cycle (module M00012, partly present)
(1) Acetyl-CoA + Oxaloacetate <=> Citrate. Citrate + CoA <=> Acetyl-CoA + H2O + Oxaloacetate (R00351, EC 2.3.3.5). Catalysed by 2-methylcitrate synthase: NIES25_40110.
(2) Citrate <=> cis-Aconitate. Citrate <=> cis-Aconitate + H2O (R01325, EC 4.2.1.3). Catalysed by aconitate hydratase 2 / 2-methylisocitrate dehydratase: NIES25_63400.
(3) cis-Aconitate <=> Isocitrate. Isocitrate <=> cis-Aconitate + H2O (R01900, EC 4.2.1.3). Catalysed by aconitate hydratase 2 / 2-methylisocitrate dehydratase: NIES25_63400.
(4) Isocitrate => Glyoxylate. Reaction R00479.
(5) Acetyl-CoA + Glyoxylate => (S)-Malate. Reaction R00472 or R00473 then R10612.
(6) (S)-Malate <=> Oxaloacetate. (S)-Malate + NAD+ <=> Oxaloacetate + NADH + H+ (R00342, EC 1.1.1.37). Catalysed by malate dehydrogenase: NIES25_26350.

## Further reactions
  Glycolate + Oxygen <=> Glyoxylate + Hydrogen peroxide (R00475, EC 1.1.3.15). Catalysed by glycolate dehydrogenase iron-sulfur subunit: NIES25_29530.
  Hydrogen peroxide => Oxygen. 2 Hydrogen peroxide <=> Oxygen + 2 H2O (R00009, EC 1.11.1.6). Catalysed by catalase: NIES25_20050.
  Glyoxylate + L-Glutamate => 2-Oxoglutarate + Glycine. Glycine + 2-Oxoglutarate <=> Glyoxylate + L-Glutamate (R00372, EC 2.6.1.44). Catalysed by alanine-glyoxylate transaminase / serine-glyoxylate transaminase / serine-pyruvate transaminase: NIES25_04350.
  Glyoxylate => Glycine. L-Alanine + Glyoxylate <=> Pyruvate + Glycine (R00369, EC 2.6.1.44). Catalysed by alanine-glyoxylate transaminase / serine-glyoxylate transaminase / serine-pyruvate transaminase: NIES25_04350.
  L-Serine + Glyoxylate <=> Hydroxypyruvate + Glycine (R00588, EC 2.6.1.45). Catalysed by alanine-glyoxylate transaminase / serine-glyoxylate transaminase / serine-pyruvate transaminase: NIES25_04350.
  Glycine => Ammonia. Glycine + Tetrahydrofolate + NAD+ <=> 5,10-Methylenetetrahydrofolate + Ammonia + CO2 + NADH + H+ (R01221, EC 1.4.1.27). Catalysed by dihydrolipoyl dehydrogenase: NIES25_53380.
  Glycolate => Glyoxylate. Glycolate + Acceptor <=> Glyoxylate + Reduced acceptor (R00476, EC 1.1.99.14). Catalysed by glycolate dehydrogenase iron-sulfur subunit: NIES25_29530.
  Acetate => Acetyl-CoA. ATP + Acetate + CoA <=> AMP + Diphosphate + Acetyl-CoA (R00235, EC 6.2.1.1). Catalysed by acetyl-CoA synthetase: NIES25_23200.
  4-Hydroxy-2-oxoglutarate <=> Pyruvate + Glyoxylate (R00470, EC 4.1.3.42). Catalysed by 2-dehydro-3-deoxyphosphogluconate aldolase / (4S)-4-hydroxy-2-oxoglutarate aldolase: NIES25_14970.
